Carotenoid biosynthesis - Aeromicrobium yanjiei
KEGG pathway aef00906
Organism: Aeromicrobium yanjiei (Prokaryotes > Bacteria > Actinomycetota > Aeromicrobium)
Projected from a reference pathway through KEGG orthologs, so not all of it need apply to this organism.
Class: Metabolism > Metabolism of terpenoids and polyketides

Reactions:
* 15-cis-Phytoene => all-trans-Phytofluene. 15-cis-Phytoene + Acceptor <=> all-trans-Phytofluene + Reduced acceptor (R09692, EC 1.3.99.28, 1.3.99.29, 1.3.99.31). Catalysed by phytoene desaturase: crtI (GEV26_01390).
* all-trans-Phytofluene => all-trans-zeta-Carotene. all-trans-Phytofluene + Acceptor <=> all-trans-zeta-Carotene + Reduced acceptor (R04787, EC 1.3.99.28, 1.3.99.29, 1.3.99.31). Catalysed by phytoene desaturase: crtI.
* all-trans-zeta-Carotene => all-trans-Neurosporene. all-trans-zeta-Carotene + Reduced acceptor + Oxygen <=> all-trans-Neurosporene + 2 H2O + Acceptor (R04798, EC 1.3.99.26, 1.3.99.28, 1.3.99.31). Catalysed by phytoene desaturase: crtI.
* all-trans-Neurosporene => Lycopene. all-trans-Neurosporene + Reduced acceptor + Oxygen <=> Lycopene + Acceptor + 2 H2O (R04800, EC 1.3.99.26, 1.3.99.31). Catalysed by phytoene desaturase: crtI.
